Molybdopterin biosynthesis in Actinomadura soli

Class: Cofactor biosynthesis. Proteins placed by automatic annotation (unreviewed entries).

Member: molybdopterin molybdotransferase (EC 2.10.1.1). Genes: ETD83_13845 (A0A5C4JD26)
  adenylyl-molybdopterin + molybdate = Mo-molybdopterin + AMP + H(+) [RHEA:35047]
Member: GTP 3',8-cyclase (EC 4.1.99.22). Genes: moaA (ETD83_40815, A0A5C4IZ50)
  GTP + AH2 + S-adenosyl-L-methionine = (8S)-3',8-cyclo-7,8-dihydroguanosine 5'-triphosphate + 5'-deoxyadenosine + L-methionine + A + H(+) [RHEA:49576]
Member: cyclic pyranopterin monophosphate synthase (EC 4.6.1.17). Genes: moaC (ETD83_13850, A0A5C4JDT6)
  (8S)-3',8-cyclo-7,8-dihydroguanosine 5'-triphosphate = cyclic pyranopterin phosphate + diphosphate [RHEA:49580]
